Organism: Olea europaea
Source: MapMan bin assignment (PLAZA 5.0)

Genes assigned to this bin (3):
- Oeu037206.2
- Oeu047368.1
- Oeu047369.1

MapMan bin: Lipid metabolism > glycerolipid biosynthesis > phosphatidylethanolamine > extramitochondrial phosphatidylserine decarboxylation pathway > phosphatidylserine decarboxylase
Identifier: 5.2.4.2.1
Parent bin: Lipid metabolism > glycerolipid biosynthesis > phosphatidylethanolamine > extramitochondrial phosphatidylserine decarboxylation pathway
